Cagra.3834s0006 targets
Capsella grandiflora, PlantRegMap

Method: promoter motif matches that lie in conserved elements or pass the FunTFBS conservation filter

Targets with a functional binding site (FunTFBS) (35):
Cagra.0026s0078, Cagra.0050s0031, Cagra.0084s0056, Cagra.0277s0012, Cagra.0448s0017, Cagra.0495s0020, Cagra.0550s0003, Cagra.0876s0034, Cagra.0926s0079, Cagra.1085s0037, Cagra.1225s0086, Cagra.1390s0002, Cagra.1626s0045, Cagra.1629s0012, Cagra.1659s0007, Cagra.1670s0008, Cagra.1671s0185, Cagra.1696s0013, Cagra.1772s0021, Cagra.1850s0020, Cagra.19062s0006, Cagra.2145s0005, Cagra.2662s0005, Cagra.2961s0027, Cagra.2961s0047,
Cagra.2968s0011, Cagra.3166s0030, Cagra.3527s0031, Cagra.4097s0001, Cagra.4222s0013, Cagra.4849s0008, Cagra.5494s0019, Cagra.6119s0004, Cagra.6122s0001, Cagra.8967s0010

Targets with a motif in a conserved element (165):
Cagra.0026s0002, Cagra.0043s0022, Cagra.0050s0030, Cagra.0050s0126, Cagra.0084s0022, Cagra.0094s0026, Cagra.0114s0015, Cagra.0147s0050, Cagra.0154s0025, Cagra.0154s0032, Cagra.0202s0011, Cagra.0239s0071, Cagra.0239s0075, Cagra.0244s0004, Cagra.0263s0018, Cagra.0301s0014, Cagra.0316s0030, Cagra.0380s0023, Cagra.0402s0020, Cagra.0417s0002, Cagra.0495s0069, Cagra.0534s0046, Cagra.0549s0004, Cagra.0568s0126, Cagra.0568s0127,
Cagra.0605s0009, Cagra.0605s0110, Cagra.0612s0049, Cagra.0635s0019, Cagra.0635s0020, Cagra.0686s0022, Cagra.0701s0010, Cagra.0706s0010, Cagra.0753s0003, Cagra.0824s0024, Cagra.0824s0047, Cagra.0824s0099, Cagra.0860s0005, Cagra.0891s0068, Cagra.0897s0074, Cagra.0909s0017, Cagra.0914s0021, Cagra.0917s0028, Cagra.0932s0005, Cagra.0946s0002, Cagra.0993s0020, Cagra.0993s0074, Cagra.0993s0111, Cagra.10175s0002, Cagra.10277s0001,
Cagra.1033s0002, Cagra.1036s0030, Cagra.1036s0068, Cagra.1062s0051, Cagra.10840s0012, Cagra.1085s0054, Cagra.1111s0015, Cagra.1131s0007, Cagra.11446s0004, Cagra.1148s0014, Cagra.1158s0005, Cagra.1195s0007, Cagra.12076s0005, Cagra.1225s0042, Cagra.1226s0075, Cagra.1232s0015, Cagra.1301s0003, Cagra.1310s0016, Cagra.1329s0012, Cagra.13578s0002, Cagra.1365s0121, Cagra.15036s0050, Cagra.15036s0059, Cagra.1517s0028, Cagra.1517s0029,
Cagra.1549s0004, Cagra.1569s0022, Cagra.1569s0024, Cagra.1582s0026, Cagra.1626s0009, Cagra.1632s0007, Cagra.1636s0014, Cagra.1655s0035, Cagra.1671s0062, Cagra.1671s0167, Cagra.1671s0408, Cagra.1702s0003, Cagra.1707s0015, Cagra.1718s0002, Cagra.1718s0003, Cagra.1725s0022, Cagra.1725s0107, Cagra.1772s0035, Cagra.1822s0048, Cagra.1843s0002, Cagra.18459s0001, Cagra.1884s0007, Cagra.1961s0013, Cagra.1961s0022, Cagra.1961s0033,
Cagra.1961s0086, Cagra.1968s0070, Cagra.1995s0010, Cagra.2097s0020, Cagra.2097s0023, Cagra.2104s0025, Cagra.2104s0032, Cagra.2117s0032, Cagra.2117s0071, Cagra.2179s0032, Cagra.2179s0033, Cagra.2179s0056, Cagra.2230s0004, Cagra.2235s0024, Cagra.2306s0010, Cagra.2350s0053, Cagra.2350s0096, Cagra.2418s0010, Cagra.2495s0020, Cagra.2552s0008, Cagra.2552s0013, Cagra.2552s0018, Cagra.2564s0015, Cagra.2625s0016, Cagra.26283s0004,
Cagra.2692s0041, Cagra.2771s0006, Cagra.2848s0025, Cagra.2905s0005, Cagra.3135s0002, Cagra.3181s0022, Cagra.3285s0016, Cagra.3346s0025, Cagra.3364s0014, Cagra.3501s0027, Cagra.3517s0049, Cagra.3519s0026, Cagra.3641s0002, Cagra.3675s0005, Cagra.3678s0009, Cagra.3706s0020, Cagra.3775s0001, Cagra.3823s0003, Cagra.4006s0007, Cagra.4077s0001, Cagra.4082s0018, Cagra.4091s0028, Cagra.4138s0025, Cagra.4138s0031, Cagra.4153s0020,
Cagra.4222s0009, Cagra.4298s0001, Cagra.4327s0011, Cagra.4395s0018, Cagra.5414s0025, Cagra.5414s0049, Cagra.5494s0004, Cagra.5647s0061, Cagra.6594s0016, Cagra.6692s0007, Cagra.7365s0004, Cagra.8005s0027, Cagra.8400s0002, Cagra.9566s0001, Cagra.9568s0009
